AGORA2 Parabacteroides sp D13, a genome-scale metabolic model of Parabacteroides sp D13: subsystems with one or two reactions
Reactions are grouped by the subsystem they have in other AGORA2 strains.

Aminobenzoate degradation
- 4-nitrophenyl phosphate(2-) + H2O -> H+ + phosphate + 4-Hydroxynitrobenzene, p-Nitrophenol in the cytoplasm. 4-Nitrophenyl phosphate phosphohydrolase (EC 3.1.3.1, 3.1.3.2, 3.1.3.41), encoded by (563193.3.peg.1029 and 563193.3.peg.1031) or 563193.3.peg.1555 or 563193.3.peg.2586.

Butanoate metabolism
- (R)-Acetoin + CoA + NAD+ <-> Acetaldehyde + Acetyl-CoA + H+ + NADH in the cytoplasm. acetoin dehydrogenase complex (EC 2.3.1.190), encoded by 563193.3.peg.1441 and 563193.3.peg.1442 and 563193.3.peg.1444.
- (R)-3-hydroxybutyrate + NAD+ <-> Acetoacetate + H+ + NADH in the cytoplasm. (R)-3-Hydroxybutanoate:NAD+ oxidoreductase (EC 1.1.1.30), encoded by 563193.3.peg.4163.

Phosphonate and phosphinate metabolism
- (2-Aminoethyl)phosphonate + Pyruvate -> L-alanine + Phosphonoacetaldehyde in the cytoplasm. 2 aminoethylphosphonate pyruvate transaminase (EC 2.6.1.37), encoded by 563193.3.peg.4243.

Glutathione metabolism
- L-cysteinylglycine + H2O -> L-cysteine + Glycine in the cytoplasm. Alanyl Aminopeptidase (Cys-Gly) (EC 3.4.11.1, 3.4.11.2, 3.4.11.23, 3.4.13.-, 3.4.13.18), encoded by 563193.3.peg.1060 or 563193.3.peg.1131 or 563193.3.peg.1131 or 563193.3.peg.1615 or 563193.3.peg.2840 or 563193.3.peg.3072 or 563193.3.peg.3539.

Beta-alanine metabolism
- L-aspartate + H+ -> beta-alanine + CO2 in the cytoplasm. Aspartate 1-Decarboxylase (EC 4.1.1.11, 4.1.1.15), encoded by 563193.3.3923.peg.

Benzoate degradation
- 2-Carboxy-2,5-dihydro-5-oxofuran-2-acetate + H+ -> 5-Oxo-4,5-dihydrofuran-2-acetate + CO2 in the cytoplasm. 4-carboxymuconolactone decarboxylase (EC 4.1.1.44), encoded by 563193.3.peg.1467.

Cholesterol metabolism
- Dimethylallyl diphosphate + Isopentenyl diphosphate -> Geranyl diphosphate + Diphosphate in the cytoplasm. Dimethylallyltranstransferase (EC 2.5.1.1), encoded by 563193.3.peg.593 or 563193.3.peg.767.
- Geranyl diphosphate + Isopentenyl diphosphate -> Farnesyl diphosphate + Diphosphate in the cytoplasm. Geranyltranstransferase (EC 2.5.1.10), encoded by 563193.3.peg.593 or 563193.3.peg.767.

Nucleotide sugar metabolism
- dTTP + D-Glucose 1-phosphate + H+ -> dTDP-glucose(2-) + Diphosphate in the cytoplasm. Glucose-1-Phosphate Thymidylyltransferase (EC 2.7.7.24), encoded by 563193.3.peg.1407.
- dTDP-glucose(2-) -> dTDP-4-dehydro-6-deoxy-alpha-D-glucose(2-) + H2O in the cytoplasm. DTDPglucose 4, 6-Dehydratase (EC 4.2.1.46), encoded by 563193.3.peg.1783 or 563193.3.peg.3359.

Heparan sulfate degradation
- H2O + Lactulose -> D-Fructose + D-Galactose in the cytoplasm. B-galactosidase (Lactulose), encoded by 563193.3.1090_12.peg or 563193.3.2737_15.peg.

tRNA Charging
- ATP + L-glutamate + tRNA (Glu) -> AMP + L-Glutamyl-tRNA(Glu) + Diphosphate in the cytoplasm. Glutamyl-tRNA synthetase (EC 6.1.1.17), encoded by 563193.3.peg.2917.

Tetrahydrobiopterin metabolism
- GTP + H2O -> 7,8-dihydroneopterin 3-triphosphate(4-) + Formate + H+ in the cytoplasm. GTP Cyclohydrolase I (EC 3.5.4.16), encoded by 563193.3.3662_1.peg.
- 7,8-dihydroneopterin 3-triphosphate(4-) -> 6-pyruvoyl-5,6,7,8-tetrahydropterin + triphosphate(5-) in the cytoplasm. 6-Pyruvoyltetrahydropterin Synthase (EC 4.2.3.12), encoded by 563193.3.peg.2336.

Miscellaneous
- CO2 + H2O <-> H+ + Bicarbonate in the cytoplasm. Carboxylic Acid Dissociation (EC 4.2.1.1), encoded by 563193.3.peg.1117.

Squalene and cholesterol synthesis
- Isopentenyl diphosphate <-> Dimethylallyl diphosphate in the cytoplasm. Isopentenyl-Diphosphate D-Isomerase (EC 5.3.3.2), encoded by 563193.3.peg.2969.

Aminophosphonate metabolism
- H2O + Phosphonoacetaldehyde -> Acetaldehyde + phosphate in the cytoplasm. phosphonoacetaldehyde hydrolase (EC 3.11.1.1), encoded by 563193.3.peg.4244.

Oxidative phosphorylation
- H2O + Diphosphate -> H+ + 2 phosphate in the cytoplasm. Inorganic Diphosphatase (EC 3.6.1.1), no gene assigned.
- H2O + triphosphate(5-) -> H+ + phosphate + Diphosphate in the cytoplasm. Inorganic Triphosphatase (EC 3.6.1.25), no gene assigned.

Others
- NADP+ + Protein dithiol <-> H+ + NADPH + Protein disulfide in the cytoplasm. NADPH protein-disulfide oxidoreductase, encoded by 563193.3.peg.648.
- H2O + Peptide-L-methionine + Oxidized thioredoxin <-> Peptide-L-methionine (R)-S-oxide + Reduced thioredoxin in the cytoplasm. Peptide-methionine thioredoxin-disulfide S-oxidoreductase, encoded by 563193.3.peg.3126.

Lipoate metabolism
- ATP + Lipoate <-> lipoyl-AMP(1-) + Diphosphate in the cytoplasm. RE1944 (EC 2.3.1.65), encoded by 563193.3.peg.1443.

Sulfur metabolism
- ATP + GTP + H2O + sulfate -> 5-adenylyl sulfate(2-) + GDP + phosphate + Diphosphate in the cytoplasm. Sulfate adenyltransferase (EC 2.7.7.4), encoded by 563193.3.peg.1508 and 563193.3.peg.1509.
- H+ + NADPH + Oxidized thioredoxin <-> NADP+ + Reduced thioredoxin in the cytoplasm. Thioredoxin reductase (EC 1.8.1.9), encoded by 563193.3.peg.2043.